Organism: Mucilaginibacter psychrotolerans. Proteins placed by automatic annotation (unreviewed entries).

Sub-pathway: CDP-diacylglycerol from sn-glycerol 3-phosphate
Step 3 of 3: phosphatidate cytidylyltransferase (EC 2.7.7.41). Genes: E2R66_02670 (A0A4Y8SP00)
  a 1,2-diacyl-sn-glycero-3-phosphate + CTP + H(+) = a CDP-1,2-diacyl-sn-glycerol + diphosphate [RHEA:16229]

Pathway: CDP-diacylglycerol biosynthesis (phospholipid metabolism) in Mucilaginibacter psychrotolerans.
